Gamma-glutamyl cycle

Organism: Ipomoea triloba
Source: Plant Reactome R-ITR-1119342

Inferred computationally, by protein orthology, from the curated rice pathway; names of forms and residue numbers follow that pathway's proteins.

Part of: Cofactor biosyntheses

Steps (the source gives no order):

Reaction 1: 5-oxoprolinase (ATP-hydrolysing)
Reaction: OPRO + H2O + ATP -> L-Glu + Pi + ADP
Location: cytosol
Enzyme or catalyst: LOC116015522, 5-oxoprolinase (ATP-hydrolyzing) activity (EC 3.5.2.9)
Where:
  OPRO = 5-oxo-L-prolinate
  L-Glu = L-glutamate(1-)

Reaction 2: glutathione synthetase
Reaction: gGluCys + ATP + Gly -> GSH + Pi + ADP
Location: cytosol
Enzyme or catalyst: LOC116007216, glutathione synthase activity (EC 6.3.2.3)
Where:
  gGluCys = L-gamma-glutamyl-L-cysteinate(1-)
  Gly = glycine zwitterion
  GSH = glutathionate(1-)

Members (2): LOC116007216, LOC116015522